Organism: Trifolium pratense
Source: MapMan bin assignment (PLAZA 5.0)

Subfamily ABCA transporter (7):
TPR.G2239, TPR.G27372, TPR.G34733, TPR.G27374, TPR.G34739, TPR.G3701, TPR.G27377

Subfamily ABCG transporter (40):
TPR.G10393, TPR.G11520, TPR.G12112, TPR.G12558, TPR.G1291, TPR.G13747, TPR.G13750, TPR.G17959, TPR.G18250, TPR.G19526, TPR.G19546, TPR.G1955, TPR.G21169, TPR.G21233, TPR.G22710, TPR.G24391, TPR.G2538, TPR.G26796, TPR.G28226, TPR.G2828, TPR.G2880, TPR.G29197, TPR.G34448, TPR.G34511, TPR.G34516,
TPR.G35219, TPR.G36877, TPR.G37409, TPR.G38653, TPR.G4902, TPR.G5725, TPR.G6145, TPR.G6507, TPR.G7763, TPR.G8858, TPR.G8994, TPR.G9358, TPR.G9360, TPR.G9798, TPR.G9930

MapMan bin: Solute transport > primary active transport > ABC superfamily > ABC2 family
Identifier: 24.1.3.2
Parent bin: Solute transport > primary active transport > ABC superfamily
Child terms with annotated genes: Solute transport > primary active transport > ABC superfamily > ABC2 family > subfamily ABCA transporter (7); Solute transport > primary active transport > ABC superfamily > ABC2 family > subfamily ABCG transporter (40)
